Organism: Lolium perenne
Source: MapMan bin assignment (PLAZA 5.0)

Genes assigned to this bin (1):
- V3.Lp_chr3_0G16608

MapMan bin: Coenzyme metabolism > phylloquinone biosynthesis > salvage phytyl-diphosphate biosynthesis > phytyl-phosphate kinase (VTE6)
Identifier: 7.14.1.1
Parent bin: Coenzyme metabolism > phylloquinone biosynthesis > salvage phytyl-diphosphate biosynthesis
